A KEGG organism pathway
Organism: Tsukamurella tyrosinosolvens (Prokaryotes > Bacteria > Actinomycetota > Tsukamurella)
Derived from the reference map by orthology, which does not show that the pathway is active here.

Reactions:
- L-Glutamate => gamma-L-Glutamyl-L-cysteine. ATP + L-Glutamate + L-Cysteine <=> ADP + Orthophosphate + gamma-L-Glutamyl-L-cysteine (R00894, EC 6.3.2.2). Catalysed by glutamate---cysteine ligase / carboxylate-amine ligase: ASU32_21255.
- 5-Oxoproline => L-Glutamate. ATP + 5-Oxoproline + 2 H2O <=> ADP + Orthophosphate + L-Glutamate (R00251, EC 3.5.2.9). Catalysed by 5-oxoprolinase (ATP-hydrolysing) subunit A: ASU32_03140, ASU32_04305.
- Glutathione => Glutathione disulfide. Hydrogen peroxide + 2 Glutathione <=> Glutathione disulfide + 2 H2O (R00274, EC 1.11.1.9). Catalysed by glutathione peroxidase: ASU32_20650.
- Glutathione => Cys-Gly + L-Glutamate. Glutathione + H2O <=> Cys-Gly + L-Glutamate (R00494, EC 3.4.19.13). Catalysed by gamma-glutamyltranspeptidase / glutathione hydrolase: ASU32_14035.
- Cys-Gly => Glycine + L-Cysteine. Cys-Gly + H2O <=> L-Cysteine + Glycine (R00899, EC 3.4.11.1, 3.4.11.2). Catalysed by leucyl aminopeptidase: ASU32_14930; aminopeptidase N: ASU32_07955.
- Glutathione + L-Amino acid => (5-L-Glutamyl)-L-amino acid + Cys-Gly. Glutathione + L-Amino acid <=> Cys-Gly + (5-L-Glutamyl)-L-amino acid (R01262, EC 2.3.2.2). Catalysed by gamma-glutamyltranspeptidase / glutathione hydrolase: ASU32_14035.
- R-S-Glutathione => R-S-Cysteinylglycine + L-Glutamate. R-S-Glutathione + H2O <=> R-S-Cysteinylglycine + L-Glutamate (R03916, EC 2.3.2.2). Catalysed by gamma-glutamyltranspeptidase / glutathione hydrolase: ASU32_14035.
- R-S-Cysteinylglycine => S-Substituted L-cysteine + Glycine. R-S-Cysteinylglycine + H2O <=> S-Substituted L-cysteine + Glycine (R04951, EC 3.4.11.1, 3.4.11.2). Catalysed by leucyl aminopeptidase: ASU32_14930; aminopeptidase N: ASU32_07955.
- NADP+ => NADPH. Isocitrate + NADP+ <=> 2-Oxoglutarate + CO2 + NADPH + H+ (R00267, EC 1.1.1.42). Catalysed by isocitrate dehydrogenase: ASU32_12250.
- NADP+ => NADPH. 6-Phospho-D-gluconate + NADP+ <=> D-Ribulose 5-phosphate + CO2 + NADPH + H+ (R01528, EC 1.1.1.44). Catalysed by 6-phosphogluconate dehydrogenase: ASU32_00020, ASU32_08555.
- NADP+ => NADPH. beta-D-Glucose 6-phosphate + NADP+ <=> D-Glucono-1,5-lactone 6-phosphate + NADPH + H+ (R02736, EC 1.1.1.363, 1.1.1.49). Catalysed by glucose-6-phosphate 1-dehydrogenase: ASU32_08965, ASU32_13940.

The pathway described above: Glutathione metabolism - Tsukamurella tyrosinosolvens
KEGG pathway tsm00480
Class: Metabolism > Metabolism of other amino acids
